# RNA processing > organelle machinery > plastidial mRNA stabilisation

Organism: Durio zibethinus
Source: MapMan bin assignment (PLAZA 5.0)

RNA processing > organelle machinery > plastidial mRNA stabilisation > ribonucleoprotein (CP29) (2):
Duzib093G1647, Duzib128G0972

RNA processing > organelle machinery > plastidial mRNA stabilisation > ribonucleoprotein (CP31) (3):
Duzib084G0894, Duzib068G0433, Duzib205G1532

RNA processing > organelle machinery > plastidial mRNA stabilisation > ribonucleoprotein (CP33a) (1):
- Duzib093G2001

RNA processing > organelle machinery > plastidial mRNA stabilisation > ribonucleoprotein (CP33b) (2):
Duzib068G0809, Duzib068G0998

Identifier: 16.11.2
Parent bin: RNA processing > organelle machinery
Child terms with annotated genes: RNA processing > organelle machinery > plastidial mRNA stabilisation > ribonucleoprotein (CP29) (2); RNA processing > organelle machinery > plastidial mRNA stabilisation > ribonucleoprotein (CP31) (3); RNA processing > organelle machinery > plastidial mRNA stabilisation > ribonucleoprotein (CP33a) (1); RNA processing > organelle machinery > plastidial mRNA stabilisation > ribonucleoprotein (CP33b) (2)
